A KEGG organism pathway
Organism: Leeuwenhoekiella palythoae (Prokaryotes > Bacteria > Bacteroidota > Leeuwenhoekiella)
The steps and any description are KEGG's general ones. This genome's genes are matched to them by orthology.
Only part of this genome's gene assignments is listed here.

Genes:
ligA (LDL79_17150): NAD-dependent DNA ligase LigA [K01972; EC 6.5.1.2]
dnaE (LDL79_09070): DNA polymerase III subunit alpha [K02337; EC 2.7.7.7]
dnaE (LDL79_10580): DNA polymerase III subunit alpha [K02337; EC 2.7.7.7]
dnaN (LDL79_15205): DNA polymerase III subunit beta [K02338; EC 2.7.7.7]
holA (LDL79_12530): DNA polymerase III subunit delta [K02340; EC 2.7.7.7]
LDL79_07095: DNA polymerase III subunit delta' [K02341; EC 2.7.7.7]
LDL79_02340: GIY-YIG nuclease family protein [K02342; EC 2.7.7.7]
LDL79_05685: 3'-5' exonuclease [K02342; EC 2.7.7.7]
LDL79_13775: 3'-5' exonuclease [K02342; EC 2.7.7.7]
LDL79_17045: GIY-YIG nuclease family protein [K02342; EC 2.7.7.7]
ssb (LDL79_01165): single-stranded DNA-binding protein [K03111]
ssb (LDL79_06290): single-stranded DNA-binding protein [K03111]
ssb (LDL79_08145): single-stranded DNA-binding protein [K03111]
ssb (LDL79_09650): single-stranded DNA-binding protein [K03111]
ssb (LDL79_10930): single-stranded DNA-binding protein [K03111]
ssb (LDL79_15340): single-stranded DNA-binding protein [K03111]
mutS (LDL79_09105): DNA mismatch repair protein MutS [K03555]
mutL (LDL79_15635): DNA mismatch repair endonuclease MutL [K03572]
LDL79_01710: UvrD-helicase domain-containing protein [K03657; EC 5.6.2.4]
LDL79_01670: DNA mismatch repair protein MutS [K07456]
recJ (LDL79_07380): single-stranded-DNA-specific exonuclease RecJ [K07462; EC 3.1.-.-]

The pathway described above: Mismatch repair - Leeuwenhoekiella palythoae
KEGG pathway lpal03430
Class: Genetic Information Processing > Replication and repair

DNA mismatch repair (MMR) is a highly conserved biological pathway that plays a key role in maintaining genomic stability. MMR corrects DNA mismatches generated during DNA replication, thereby preventing mutations from becoming permanent in dividing cells. MMR also suppresses homologous recombination and was recently shown to play a role in DNA damage signaling. Defects in MMR are associated with genome-wide instability, predisposition to certain types of cancer including HNPCC, resistance to certain chemotherapeutic agents, and abnormalities in meiosis and sterility in mammalian systems. The Escherichia coli MMR pathway has been extensively studied and is well characterized. In E. coli, the mismatch-activated MutS-MutL-ATP complex licenses MutH to incise the nearest unmethylated GATC sequence. UvrD and an exonuclease generate a gap. This gap is filled by pol III and DNA ligase. The GATC sites are then methylated by Dam. Several human MMR proteins have been identified based on their homology to E. coli MMR proteins. These include human homologs of MutS and MutL. Although E. coli MutS and MutL proteins are homodimers, human MutS and MutL homologs are heterodimers. The role of hemimethylated dGATC sites as a signal for strand discrimination is not conserved from E. coli to human. Human MMR is presumed to be nick-directed in vivo, and is thought to discriminate daughter and template strands using a strand-specific nick.
